Pathway: Vancomycin resistance - Microcystis ichthyoblabe
KEGG pathway micd01502
Organism: Microcystis ichthyoblabe (Prokaryotes > Bacteria > Cyanobacteriota > Microcystis)
The steps and any description are KEGG's general ones. This genome's genes are matched to them by orthology.
Only part of this genome's gene assignments is listed here.
Class: Human Diseases > Drug resistance: antimicrobial

## Genes
- mraY (ACQY1Y_16980): phospho-N-acetylmuramoyl-pentapeptide-transferase [K01000; EC 2.7.8.13]
- alr (ACQY1Y_19325): alanine racemase [K01775; EC 5.1.1.1]
- murG (ACQY1Y_11085): UDP-N-acetylglucosamine--N-acetylmuramyl-(pentapeptide) pyrophosphoryl-undecaprenol N-acetylglucosamine transferase [K02563; EC 2.4.1.227]
